L-proline biosynthesis in Apolygus lucorum

Class: Amino-acid biosynthesis. Proteins placed by automatic annotation (unreviewed entries).

Sub-pathway: L-glutamate 5-semialdehyde from L-ornithine
Step 1 of 1: ornithine aminotransferase (EC 2.6.1.13). Genes: GE061_006172 (A0A6A4JBW1)
  a 2-oxocarboxylate + L-ornithine = L-glutamate 5-semialdehyde + an L-alpha-amino acid [RHEA:13877]

Sub-pathway: L-proline from L-glutamate 5-semialdehyde
Step 1 of 1: pyrroline-5-carboxylate reductase (EC 1.5.1.2). Genes: GE061_011236 (A0A6A4K543)
  L-proline + NADP(+) = (S)-1-pyrroline-5-carboxylate + NADPH + 2 H(+) [RHEA:14109]
